# Enzyme classification > EC_2 transferases > EC_2.2 transferase transferring aldehyde or ketonic group

Organism: Oryza sativa ssp. indica
Source: MapMan bin assignment (PLAZA 5.0)

Genes assigned to this bin (1):
- OsR498G0815210200.01

Identifier: 50.2.2
Parent bin: Enzyme classification > EC_2 transferases
